Organism: Glycine max
Source: MapMan bin assignment (MapMan store resource 533)

Protein (5):
LOC100775781, LOC100779808, LOC100794335, LOC100808070, LOC100810228

MapMan bin: Lipid metabolism > lipid trafficking > endoplasmic reticulum-plasma membrane lipid transfer
Identifier: 5.7.2
Parent bin: Lipid metabolism > lipid trafficking
Child terms with annotated genes: Lipid metabolism > lipid trafficking > endoplasmic reticulum-plasma membrane lipid transfer > lipid transfer protein (ORP3a) (5)
